A KEGG organism pathway
Organism: Xanthomonas euvesicatoria pv. citrumelo F1 (Prokaryotes > Bacteria > other Gammaproteobacteria > Xanthomonas)
Genes are placed on KEGG's reference pathway by orthology. The organism may not use every step.

## Genes
* XACM_0108: hypothetical protein [K10979]
* lig3 (XACM_2420): ATP-dependent DNA ligase [K01971; EC 6.5.1.1]

This pathway is Non-homologous end-joining - Xanthomonas euvesicatoria pv. citrumelo F1.
KEGG pathway xax03450
Class: Genetic Information Processing > Replication and repair

Nonhomologous end joining (NHEJ) eliminates DNA double-strand breaks (DSBs) by direct ligation. NHEJ involves binding of the KU heterodimer to double-stranded DNA ends, recruitment of DNA-PKcs (MRX complex in yeast), processing of ends, and recruitment of the DNA ligase IV (LIG4)-XRCC4 complex, which brings about ligation. A recent study shows that bacteria accomplish NHEJ using just two proteins (Ku and DNA ligase), whereas eukaryotes require many factors. NHEJ repairs DSBs at all stages of the cell cycle, bringing about the ligation of two DNA DSBs without the need for sequence homology, and so is error-prone.
